Organism: Pan troglodytes

Receptors in cell-cell communication lists:
ITGA2B: listed by ConnectomeDB2025; inferred from the human pair; PMID 15031111, 23551977
ITGA5: listed by ConnectomeDB2025; inferred from the human pair; PMID 11011154
ITGAM: listed by ConnectomeDB2025; inferred from the human pair; PMID 11588042
ITGAV: listed by ConnectomeDB2025; inferred from the human pair; PMID 15031111
ITGAX: listed by ConnectomeDB2025; inferred from the human pair; PMID 11588042, 1671533
ITGB1: listed by ConnectomeDB2025; inferred from the human pair; PMID 11011154
ITGB2: listed by ConnectomeDB2025; inferred from the human pair; PMID 11588042, 1671533
ITGB3: listed by ConnectomeDB2025; inferred from the human pair; PMID 10747940, 15031111, 23551977
TLR4: listed by ConnectomeDB2025; inferred from the human pair; PMID 24661950

Ligand: FGA